Other types of O-glycan biosynthesis - Streptomyces nojiriensis
KEGG pathway snf00514
Organism: Streptomyces nojiriensis (Prokaryotes > Bacteria > Actinomycetota > Streptomyces)
Genes are placed on KEGG's reference pathway by orthology. The organism may not use every step.
Only part of this genome's gene assignments is listed here.
Class: Metabolism > Glycan biosynthesis and metabolism

Reactions
- Dolichyl phosphate D-mannose + [Protein]-L-serine <=> Dolichyl phosphate + G13027 (R07620, EC 2.4.1.109). Catalysed by dolichyl-phosphate-mannose-protein mannosyltransferase: pmt (JYK04_03718).
